MapMan bin: Protein homeostasis > proteolysis > metallopeptidase activities
Species: Zea mays
Database: MapMan bin assignment (MapMan store resource 537)
Identifier: 19.4.5
Parent bin: Protein homeostasis > proteolysis
Child terms with annotated genes: Protein homeostasis > proteolysis > metallopeptidase activities > M3-class metalloprotease (Thimet) (3); Protein homeostasis > proteolysis > metallopeptidase activities > M8-class metalloprotease (Leishmanolysin) (1); Protein homeostasis > proteolysis > metallopeptidase activities > M10-class metalloprotease (Matrixin) (3); Protein homeostasis > proteolysis > metallopeptidase activities > M16-class metallopeptidase activities (6); Protein homeostasis > proteolysis > metallopeptidase activities > M48-class metallopeptidase activities (15); Protein homeostasis > proteolysis > metallopeptidase activities > aminopeptidase activities (30); Protein homeostasis > proteolysis > metallopeptidase activities > carboxypeptidase activities (10); Protein homeostasis > proteolysis > metallopeptidase activities > FtsH endopeptidase activities (12)

Protein homeostasis > proteolysis > metallopeptidase activities > M3-class metalloprotease (Thimet) (3):
- LOC100273532 (uncharacterized LOC100273532)
- LOC100280152 (uncharacterized LOC100280152)
- LOC100384686 (uncharacterized LOC100384686)

Protein homeostasis > proteolysis > metallopeptidase activities > M8-class metalloprotease (Leishmanolysin) (1):
- LOC103643963 (uncharacterized LOC103643963)

Protein homeostasis > proteolysis > metallopeptidase activities > M10-class metalloprotease (Matrixin) (3):
LOC100274259, LOC100285384, LOC103637649

Protein homeostasis > proteolysis > metallopeptidase activities > M16-class metallopeptidase activities (6):
- LOC100216862 (uncharacterized LOC100216862)
- LOC103633315 (zinc-metallopeptidase, peroxisomal-like)
- LOC103636601 (insulin-degrading enzyme-like 1, peroxisomal)
- LOC103639163 (nardilysin-like)
- LOC103651144 (insulin-degrading enzyme-like 1, peroxisomal)
- Zm00001d012628

Protein homeostasis > proteolysis > metallopeptidase activities > M48-class metallopeptidase activities (15):
- LOC100191294 (putative peptidase M48 family protein)
- LOC100192503 (uncharacterized LOC100192503)
- LOC100279801 (uncharacterized LOC100279801)
- LOC103654641 (uncharacterized LOC103654641)
- LOC109941563 (uncharacterized LOC109941563)
- LOC127752396 (pentatricopeptide repeat-containing protein)
- Zm00001d009105
- Zm00001d013893
- Zm00001d024096
- Zm00001d025975
- Zm00001d032983
- Zm00001d035744
- Zm00001d043924
- Zm00001d049771
- Zm00001d050962

Protein homeostasis > proteolysis > metallopeptidase activities > aminopeptidase activities (30):
LOC100191730 LOC100280242 LOC103643317 LOC100273786 LOC103627107 LOC100283250 LOC100381889 LOC100382637 LOC100274316 LOC100272473 LOC100304311 LOC100381923 LOC103628156 LOC103627183 LOC103634048 LOC103644945 LOC103650695 Zm00001d032499 LOC100304432 LOC100274355 LOC100274215 LOC100282144 LOC103645117 LOC100191629 LOC100285766
LOC100383476 LOC100284479 Zm00001d030419 LOC100272708 LOC100216916

Protein homeostasis > proteolysis > metallopeptidase activities > carboxypeptidase activities (10):
LOC100278138, LOC100279629, LOC100280068, LOC100280279, LOC100280900, LOC100303788, LOC100383816, LOC103638165, LOC109939978, VP8

Protein homeostasis > proteolysis > metallopeptidase activities > FtsH endopeptidase activities (12):
- LOC100191560 (ftsH6-Zea mays FtsH protease)
- LOC100273697 (ATP-dependent zinc metalloprotease FTSH 7 chloroplastic)
- LOC100278654 (uncharacterized LOC100278654)
- LOC100382151 (uncharacterized LOC100382151)
- LOC100384366 (ATP-dependent zinc metalloprotease FTSH 4 mitochondrial)
- LOC100502173 (ATP-dependent zinc metalloprotease FTSH 11 chloroplastic/mitochondrial)
- LOC100502182 (ATP-dependent zinc metalloprotease FTSH 7 chloroplastic)
- LOC100502422 (uncharacterized LOC100502422)
- LOC103635431 (ATP-dependent zinc metalloprotease FTSH 5, mitochondrial)
- LOC103636076 (ATP-dependent zinc metalloprotease FTSH 9, chloroplastic/mitochondrial)
- LOC541816 (prohibitin 2)
- LOC541817 (prohibitin 3)
